One subsystem of Path2Models BMID000000142102, a genome-scale metabolic model of Encephalitozoon hellem (strain ATCC 50504): 5 reactions and 4 genes.
The model assigns no subsystems; reactions are grouped by the KEGG pathway of their KEGG reaction, so a group may be only a fragment of its pathway. Arrows are two-way because the pipeline did not curate directions.

1. R07953, EC 2.3.1.16
   CoA + (6Z,9Z,12Z,15Z,18Z)-3-Oxotetracosapenta-6,9,12,15,18-enoyl-CoA <=> acetyl-CoA(4-) + (4Z,7Z,10Z,13Z,16Z)-Docosapentaenoyl-CoA  (intracellular)
   Genes: EHEL_060890

2. R07937, EC 2.3.1.16, 2.8.3.8
   CoA + (6Z,9Z,12Z,15Z,18Z,21Z)-3-Oxotetracosahexa-6,9,12,15,18,21-enoyl-CoA <=> acetyl-CoA(4-) + (4Z,7Z,10Z,13Z,16Z,19Z)-Docosahexaenoyl-CoA  (intracellular)
   Genes: EHEL_060890

3. R07760, EC 4.2.1.-, 4.2.1.134, 4.2.1.17, 4.2.1.74
   H2O + trans-2-octadecenoyl-CoA(4-) <=> 3-hydroxyoctadecanoyl-CoA(4-)  (intracellular)
   Genes: EHEL_051560

4. R07764, EC 4.2.1.134
   H2O + (2E)-Octadecenoyl-[acp] <=> 3-Hydroxyoctadecanoyl-[acp]  (intracellular)
   Genes: EHEL_051560

5. Palmitoyl-CoA hydrolase, EC 3.1.2.2, 3.1.2.22
   H2O + palmitoyl-CoA <=> H(+) + palmitate + CoA  (intracellular)
   Genes: EHEL_100900 or EHEL_100920

Genes: EHEL_060890, EHEL_051560, EHEL_100900, EHEL_100920

Subsystem: Biosynthesis of unsaturated fatty acids